EMBL GEMs Mycobacterium riyadhense DSM 45176: Alanine and Aspartate Metabolism
Organism: Mycobacterium riyadhense DSM 45176
6 reactions and 9 genes.
The model file names no subsystems; reactions are grouped by the subsystem or pathway that their identifiers have in BiGG, VMH, KEGG or MetaCyc, so a group may be only a fragment of its pathway.

- L-Alanine <=> D-Alanine in the cytosol. Alanine racemase (EC 5.1.1.1), encoded by alr.
- 2-Oxoglutarate + L-Alanine <=> L-Glutamate + Pyruvate in the cytosol. L-alanine transaminase (EC 2.6.1.2), encoded by pdxR.
- 2-Oxoglutarate + L-Aspartate <=> L-Glutamate + Oxaloacetate in the cytosol. Aspartate transaminase (EC 2.6.1.1), encoded by AADZ78_RS24805 or AADZ78_RS02675 or AADZ78_RS11800 or dapC.
- L-Asparagine + H2O => L-Aspartate + Ammonium in the cytosol. L-asparaginase (EC 3.5.1.38), encoded by WP_085252246.1.
- L-Aspartate + ATP + L-Glutamine + H2O => AMP + L-Asparagine + L-Glutamate + H+ + Diphosphate in the cytosol. Asparagine synthase (glutamine-hydrolysing) (EC 6.3.5.4), encoded by asnB or asnB.
- L-Aspartate + H2O + O2 => Hydrogen peroxide + Ammonium + Oxaloacetate in the cytosol. L-aspartate oxidase (EC 1.4.3.2), encoded by AADZ78_RS11905.